acyl-CoA hydrolysis

Organism: Oryza barthii
Source: ObarthiiCyc enzyme list, placed on PMN pathways by enzyme name (computationally predicted pathway/genome database)

Identifier: PWY-5148
Synonyms: acyl-CoA thioesterase pathway
Pathway class: Fatty Acid and Lipid Biosynthesis
Evidence in the reference record: experimental

Summary (from the reference record of this pathway):
Acyl-CoA thioesterase hydrolyzes fatty acyl-CoAs to free fatty acids. In eukaryotes, the enzyme activity has been detected in the cytosol, ER, mitochondrion and peroxisome. In prokaryotes, the enzymes activity is localized in the periplasm and cytosol. The physiological roles of acyl-CoA thioesterase remain unclear. Works in animal and yeast shed some preliminary clue about the involvement of the enzyme in fatty acid oxidation. ACH2 is the first cloned plant acyl-CoA thioesterase[PMID 14660652]. The gene is highly expressed in mature tissues rather than in germinating seedlings where fatty acid beta-oxidation predominantly occurs. It indicates the role of ACH2 is not linked to fatty acid oxidation.

Reaction steps:
1. a 2,3,4-saturated fatty acyl CoA + H2O => a 2,3,4-saturated fatty acid + coenzyme A + H+ (EC 3.1.2.20; THIOESTER-RXN; location: periplasm (sensu Gram-negative Bacteria), cytosol)
   enzyme: acyl-CoA thioesterase, encoded by OBART01G08160, OBART09G16540, OBART07G13400, OBART07G13480, OBART04G13280, OBART01G39470, OBART02G18510, OBART04G21380

Genes (8): OBART01G08160, OBART09G16540, OBART07G13400, OBART07G13480, OBART04G13280, OBART01G39470, OBART02G18510, OBART04G21380
